C5-Branched dibasic acid metabolism - Mycosarcoma maydis
KEGG pathway uma00660
Organism: Mycosarcoma maydis (Eukaryotes > Fungi > Basidiomycetes > Ustilaginomycetes)
Projected from a reference pathway through KEGG orthologs, so not all of it need apply to this organism.
Only part of this genome's gene assignments is listed here.
Class: Metabolism > Carbohydrate metabolism

## Reactions
- D-erythro-3-Methylmalate <=> 2-Oxobutanoate. 2-Oxobutanoate + CO2 + NADH + H+ <=> D-erythro-3-Methylmalate + NAD+ (R00994, EC 1.1.1.85). Catalysed by 3-isopropylmalate dehydrogenase: UMAG_01245, UMAG_11181.
- Pyruvate => (S)-2-Acetolactate. (S)-2-Acetolactate + CO2 <=> 2 Pyruvate (R00226, EC 2.2.1.6). Catalysed by acetolactate synthase I/II/III large subunit: UMAG_03239; acetolactate synthase I/III small subunit: UMAG_10708.
- trans-Aconitate <=> cis-Aconitate (R02244, EC 5.3.3.7). Catalysed by aconitate Delta-isomerase: UMAG_11778.
- Itaconate <=> 2-Hydroxyparaconate (R11750). Catalysed by itaconate hydroxylase: UMAG_05074.
- (3S)-Citramalyl-CoA <=> Pyruvate. (3S)-Citramalyl-CoA <=> Acetyl-CoA + Pyruvate (R00237, EC 4.1.3.25). Catalysed by (S)-citramalyl-CoA lyase: UMAG_05677.
- trans-Aconitate => Itaconate. trans-Aconitate <=> Itaconate + CO2 (R11749, EC 4.1.1.113). Catalysed by trans-aconitate decarboxylase: UMAG_05076.
